MapMan bin: Photosynthesis > photophosphorylation > photosystem II > photoprotection > non-photochemical quenching (NPQ) > FLAP1 NPQ-regulator protein
Species: Ostreococcus lucimarinus
Database: MapMan bin assignment (Mercator4 X4, Ensembl Plants 39)
Identifier: 1.1.1.5.1.4
Parent bin: Photosynthesis > photophosphorylation > photosystem II > photoprotection > non-photochemical quenching (NPQ)

Genes assigned to this bin (1):
- OSTLU_35945 (predicted protein)
